16bestgem Saccharina japonica: ubiquinol-9 biosynthesis (prokaryotic)
Organism: Saccharina japonica
3 reactions and 18 genes.

1. 2-octaprenyl-3-methyl-5-hydroxy-6-methoxy-1,4-benzoquinone methyltransferase (2.1.1.64-RXN)
   S-adenosyl-L-methionine + 3-demethylubiquinol-9 -> H+ + ubiquinol-9 + S-adenosyl-L-homocysteine  (cytosol)
   Genes: (SJ13007) or (SJ15004) or (SJ16864)

2. solanesyl-diphosphate:4-hydroxybenzoate nonaprenyltransferase (2.5.1.39-RXN)
   all-trans-nonaprenyl diphosphate + 4-Hydroxybenzoate -> 4-hydroxy-3-nonaprenylbenzoate + diphosphate  (cytosol)
   Genes: (SJ07218 and SJ18754) or (SJ07219) or (SJ07218)

3. RXN-9242
   S-adenosyl-L-methionine + 2-methoxy-6-all trans-nonaprenyl-1,4-benzoquinol -> H+ + 6-methoxy-3-methyl-2-all-trans-nonaprenyl-1,4-benzoquinol + S-adenosyl-L-homocysteine  (cytosol)
   Genes: (SJ11297) or (SJ18945) or (SJ18563 and SJ01643 and SJ08213 and SJ08214) or (SJ02842) or (SJ07072) or (SJ02693) or (SJ20751) or (SJ00609) or (SJ11757)

Genes: SJ13007, SJ15004, SJ16864, SJ07218, SJ18754, SJ07219, SJ11297, SJ18945, SJ18563, SJ01643, SJ08213, SJ08214, SJ02842, SJ07072, SJ02693, SJ20751, SJ00609, SJ11757